Metabolic network rhea_SOYBN of Glycine max (Soybean) (Glycine hispida): one group of reactions.

- porphobilinogen synthase: H(+) + porphobilinogen + 2 H2O <=> 2 5-aminolevulinate [generic compartment 1]. Genes: HEMB
- pterocarpan synthase: (6aR,11aR)-3,9-dihydroxypterocarpan + H2O <=> (3R,4R)-7,2',4'-trihydroxyisoflavanol [generic compartment 1]. Genes: PTS1
- pterocarpan synthase: (-)-maackiain + H2O <=> (3R,4R)-3-(6-hydroxy-1,3-benzodioxol-5-yl)-3,4-dihydro-2H-chromene-4,7-diol [generic compartment 1]. Genes: PTS1
- cyanase: hydrogencarbonate + 3 H(+) + cyanate <=> 2 CO2 + NH4(+) [generic compartment 1]. Genes: CYN
- 2-hydroxyisoflavanone dehydratase: genistein + H(+) + H2O <=> (2R,3S)-2,4',5,7-tetrahydroxyisoflavanone [generic compartment 1]. Genes: HIDH
- 2-hydroxyisoflavanone dehydratase: daidzein + H(+) + H2O <=> (2R,3S)-2,4',7-trihydroxyisoflavanone [generic compartment 1]. Genes: HIDH
- pterocarpan synthase: (3R,4R)-7,2'-dihydroxy-4'-methoxyisoflavanol <=> (-)-medicarpin + H2O [generic compartment 1]. Genes: PTS1
- pterocarpan synthase: (3S,4R)-7,2'-dihydroxy-4'-methoxyisoflavanol <=> (+)-medicarpin + H2O [generic compartment 1]. Genes: PTS1

Group: Lyases: carbon-oxygen lyases (EC 4.2)
